RNA biosynthesis > transcriptional regulation > AP2/ERF  transcription factor superfamily > transcription factor (AP2)
Dioscorea dumetorum, MapMan bin assignment (PLAZA 5.0)

Identifier: 15.5.7.3
Parent bin: RNA biosynthesis > transcriptional regulation > AP2/ERF  transcription factor superfamily

Genes assigned to this bin (31):
- DDU009G0077
- DDU049G0367
- DDU059G0321
- DDU222G0033
- DDU256G0152
- DDU256G0552
- DDU273G0055
- DDU274G0416
- DDU274G0575
- DDU407G0355
- DDU430G0124
- DDU477G0189
- DDU500G0074
- DDU500G0199
- DDU500G0429
- DDU506G0270
- DDU526G0031
- DDU550G0109
- DDU565G0310
- DDU613G0106
- DDU739G0124
- DDU784G0011
- DDU786G0001
- DDU801G0081
- DDU812G0013
- DDU816G0009
- DDU827G0003
- DDU845G0002
- DDU852G0008
- DDU879G0020
- DDU911G0019
